L-valine biosynthesis in Flavobacterium limnosediminis JC2902

Class: Amino-acid biosynthesis. Proteins placed by automatic annotation (unreviewed entries).

Sub-pathway: L-valine from pyruvate
Step 1 of 4: acetolactate synthase (EC 2.2.1.6). Genes: FLJC2902T_24690 (V6SIG4), FLJC2902T_24680 (V6SJP0)
  2 pyruvate + H(+) = (2S)-2-acetolactate + CO2 [RHEA:25249]
Step 3 of 4: dihydroxy-acid dehydratase (EC 4.2.1.9). Genes: ilvD (FLJC2902T_24670, V6SIS9)
  (2R)-2,3-dihydroxy-3-methylbutanoate = 3-methyl-2-oxobutanoate + H2O [RHEA:24809]
  (2R,3R)-2,3-dihydroxy-3-methylpentanoate = (S)-3-methyl-2-oxopentanoate + H2O [RHEA:27694]
Step 4 of 4: branched-chain-amino-acid transaminase (EC 2.6.1.42). Genes: FLJC2902T_25560 (V6SIQ5), FLJC2902T_07140 (V6SRI9)
  L-leucine + 2-oxoglutarate = 4-methyl-2-oxopentanoate + L-glutamate [RHEA:18321]
  L-valine + 2-oxoglutarate = 3-methyl-2-oxobutanoate + L-glutamate [RHEA:24813]
  L-isoleucine + 2-oxoglutarate = (S)-3-methyl-2-oxopentanoate + L-glutamate [RHEA:24801]
Step 4 of 4: branched-chain-amino-acid transaminase (EC 2.6.1.42). Genes: ilvE (FLJC2902T_24660, V6SPY8)
  L-valine + 2-oxoglutarate = 3-methyl-2-oxobutanoate + L-glutamate [RHEA:24813]
  L-isoleucine + 2-oxoglutarate = (S)-3-methyl-2-oxopentanoate + L-glutamate [RHEA:24801]
  L-leucine + 2-oxoglutarate = 4-methyl-2-oxopentanoate + L-glutamate [RHEA:18321]

Not placed at a step:
Other members. Genes: FLJC2902T_24700 (V6SJ58)
